Lipopolysaccharide Biosynthesis / Recycling in Calothrix rhizosoleniae SC01
Subsystem of EMBL GEMs Calothrix rhizosoleniae SC01, a genome-scale metabolic model of Calothrix rhizosoleniae SC01. It holds 11 reactions and 5 genes.
The model file names no subsystems; reactions are grouped by the subsystem or pathway that their identifiers have in BiGG, VMH, KEGG or MetaCyc, so a group may be only a fragment of its pathway.

reaction | equation | compartment | EC | gene rule | PMID
KDOPS: 3-deoxy -D-manno-octulosonic -acid 8-phosphate synthase | D-Arabinose 5-phosphate + H2O + Phosphoenolpyruvate => 3-Deoxy-D-manno-octulosonate 8-phosphate + Phosphate | cytosol | 2.5.1.55 | - | -
KDOPP: 3-deoxy-manno-octulosonate-8-phosphatase | H2O + 3-Deoxy-D-manno-octulosonate 8-phosphate => 3-Deoxy-D-manno-2-octulosonate + Phosphate | cytosol | 3.1.3.45 | - | -
KDOCT2: 3-deoxy-manno-octulosonate cytidylyltransferase | CTP + 3-Deoxy-D-manno-2-octulosonate => CMP-3-deoxy-D-manno-octulosonate + Diphosphate | cytosol | 2.7.7.38 | - | -
MOAT: 3-deoxy-D-manno-octulosonic acid transferase | CMP-3-deoxy-D-manno-octulosonate + 2,3,2'3'-Tetrakis(beta-hydroxymyristoyl)-D-glucosaminyl-1,6-beta-D-glucosamine 1,4'-bisphosphate => CMP + H+ + KDO-lipid IV(A) | cytosol | 2.4.99.12 | - | -
MOAT2: 3-deoxy-D-manno-octulosonic acid transferase | CMP-3-deoxy-D-manno-octulosonate + KDO-lipid IV(A) => CMP + H+ + KDO(2)-lipid IV(A) | cytosol | 2.4.99.13 | - | -
UAGAAT: UDP-N-acetylglucosamine acyltransferase | (R)-3-Hydroxytetradecanoyl-[acyl-carrier protein] + UDP-N-acetyl-D-glucosamine <=> Acyl carrier protein + UDP-3-O-(3-hydroxytetradecanoyl)-N-acetylglucosamine | cytosol | 2.3.1.129 | WP_088240176.1 | -
UHGADA: UDP-3-O-acetylglucosamine deacetylase | H2O + UDP-3-O-(3-hydroxytetradecanoyl)-N-acetylglucosamine => Acetate + UDP-3-O-(3-hydroxytetradecanoyl)-D-glucosamine | cytosol | 3.5.1.108 | WP_088240178.1 | -
U23GAAT: UDP-3-O-(3-hydroxymyristoyl)glucosamine acyltransferase | (R)-3-Hydroxytetradecanoyl-[acyl-carrier protein] + UDP-3-O-(3-hydroxytetradecanoyl)-D-glucosamine => Acyl carrier protein + H+ + UDP-2,3-bis(3-hydroxytetradecanoyl)glucosamine | cytosol | 2.3.1.191 | WP_088243404.1 | -
LPADSS: Lipid A disaccaride synthase | 2,3-Bis(3-hydroxytetradecanoyl)-beta-D-glucosaminyl 1-phosphate + UDP-2,3-bis(3-hydroxytetradecanoyl)glucosamine => H+ + Lipid A Disaccharide + UDP | cytosol | 2.4.1.182 | WP_088240175.1 or WP_088240513.1 | -
TDSK: Tetraacyldisaccharide 4'kinase | ATP + Lipid A Disaccharide => ADP + H+ + 2,3,2'3'-Tetrakis(beta-hydroxymyristoyl)-D-glucosaminyl-1,6-beta-D-glucosamine 1,4'-bisphosphate | cytosol | 2.7.1.130 | - | -
USHD: UDP-sugar hydrolase | H2O + UDP-2,3-bis(3-hydroxytetradecanoyl)glucosamine => 2 H+ + 2,3-Bis(3-hydroxytetradecanoyl)-beta-D-glucosaminyl 1-phosphate + UMP | cytosol | 3.6.1.54 | - | -